One subsystem of AGORA2 Risungbinella massiliensis GD1, a genome-scale metabolic model of Risungbinella massiliensis GD1, version 2.01: 17 reactions and 16 genes.

reaction | equation | compartment | EC | gene rule | PMID
beta-D-Glucose-6-phosphateNADP+ 1-oxoreductase | beta-D-glucose 6-phosphate + Nicotinamide adenine dinucleotide phosphate <=> 6-phospho-D-glucono-1,5-lactone + proton + Nicotinamide adenine dinucleotide phosphate - reduced | cytosol | 1.1.1.49 | VJ09_RS04680 or VJ09_RS03765 | -
glucose 6-phosphate dehydrogenase | D-Glucose 6-phosphate + Nicotinamide adenine dinucleotide phosphate => 6-phospho-D-glucono-1,5-lactone + proton + Nicotinamide adenine dinucleotide phosphate - reduced | cytosol | - | VJ09_RS03765 or VJ09_RS04680 | -
Phosphogluconate Dehydrogenase | 6-Phospho-D-gluconate + Nicotinamide adenine dinucleotide phosphate => Carbon dioxide + Nicotinamide adenine dinucleotide phosphate - reduced + D-ribulose 5-phosphate(2-) | cytosol | 1.1.1.351, 1.1.1.44 | VJ09_RS09715 or VJ09_RS09050 | -
Ribulose 5-Phosphate 3-Epimerase | D-ribulose 5-phosphate(2-) <=> D-xylulose 5-phosphate(2-) | cytosol | 5.1.3.1 | VJ09_RS15640 | -
Transketolase | alpha-D-Ribose 5-phosphate + D-xylulose 5-phosphate(2-) <=> Glyceraldehyde 3-phosphate + Sedoheptulose 7-phosphate | cytosol | 2.2.1.1 | VJ09_RS13905 | -
2-Deoxy-D-ribose-5-phosphate acetaldehyde-lyase | 2-deoxy-D-ribose 5-phosphate(2-) <=> Acetaldehyde + Glyceraldehyde 3-phosphate | cytosol | 4.1.2.4 | VJ09_RS14550 | -
Transaldolase | Glyceraldehyde 3-phosphate + Sedoheptulose 7-phosphate <=> D-Erythrose 4-phosphate + D-Fructose 6-phosphate | cytosol | 2.2.1.2 | VJ09_RS10235 or VJ09_RS04270 | -
Sedoheptulose 1,7-bisphosphate D-glyceraldehyde-3-phosphate-lyase | Sedoheptulose 1,7-bisphosphate <=> Dihydroxyacetone phosphate + D-Erythrose 4-phosphate | cytosol | 4.1.2.13 | VJ09_RS10240 | -
Transketolase | D-Erythrose 4-phosphate + D-xylulose 5-phosphate(2-) <=> D-Fructose 6-phosphate + Glyceraldehyde 3-phosphate | cytosol | 2.2.1.1 | VJ09_RS13905 | -
ATPSedoheptulose 7-phosphate 1-phosphotransferase | ATP + Sedoheptulose 7-phosphate => ADP + proton + Sedoheptulose 1,7-bisphosphate | cytosol | 2.7.1.11 | VJ09_RS07210 | -
Ribose-5-Phosphate Isomerase | alpha-D-Ribose 5-phosphate <=> D-ribulose 5-phosphate(2-) | cytosol | 5.3.1.6 | VJ09_RS10155 | -
phosphogluconate dehydrogenase, NAD-dependent | 6-Phospho-D-gluconate + Nicotinamide adenine dinucleotide => Carbon dioxide + Nicotinamide adenine dinucleotide - reduced + D-ribulose 5-phosphate(2-) | cytosol | - | VJ09_RS09715 or VJ09_RS09050 | -
beta-D-Glucose:NAD+ 1-oxoreductase | beta D-glucose + Nicotinamide adenine dinucleotide <=> Gluconolactone + proton + Nicotinamide adenine dinucleotide - reduced | cytosol | 1.1.1.47 | VJ09_RS05395 | -
beta-D-Glucose:NADP+ 1-oxoreductase | beta D-glucose + Nicotinamide adenine dinucleotide phosphate <=> Gluconolactone + proton + Nicotinamide adenine dinucleotide phosphate - reduced | cytosol | 1.1.1.47 | VJ09_RS05395 | -
Phosphopentomutase | alpha-D-Ribose 1-phosphate <=> alpha-D-Ribose 5-phosphate | cytosol | 5.4.2.-, 5.4.2.2, 5.4.2.7 | VJ09_RS03840 | -
Phosphoribosylpyrophosphate Synthetase | ATP + alpha-D-Ribose 5-phosphate <=> AMP + proton + 5-Phospho-alpha-D-ribose 1-diphosphate | cytosol | 2.7.6.1 | VJ09_RS11180 or VJ09_RS09630 | -
2-Deoxy-D-Ribose 1-Phosphate 1, 5-Phosphomutase Ec:5.4.2.7 | 2-Deoxy-D-ribose 1-phosphate <=> 2-deoxy-D-ribose 5-phosphate(2-) | cytosol | 5.4.2.7 | VJ09_RS03840 | -

Subsystem: Pentose phosphate pathway